A KEGG organism pathway
Organism: Orrella marina (Prokaryotes > Bacteria > Betaproteobacteria > Orrella)
Projected from a reference pathway through KEGG orthologs, so not all of it need apply to this organism.

Reactions:
D-Glucose 1-phosphate => UDP-glucose. UTP + D-Glucose 1-phosphate <=> Diphosphate + UDP-glucose (R00289, EC 2.7.7.9). Catalysed by UTP--glucose-1-phosphate uridylyltransferase: galU (DBV39_18270).
D-Glucose 1-phosphate => CDP-glucose. CTP + D-Glucose 1-phosphate <=> Diphosphate + CDP-glucose (R00956, EC 2.7.7.33). Catalysed by glucose-1-phosphate cytidylyltransferase: rfbF (DBV39_04145).
D-Glucose 6-phosphate <=> D-Fructose 6-phosphate (R00771, EC 5.3.1.9). Catalysed by glucose-6-phosphate isomerase: DBV39_12260.
D-Fructose => D-Fructose 6-phosphate. ATP + D-Fructose <=> ADP + D-Fructose 6-phosphate (R00760, EC 2.7.1.4). Catalysed by fructokinase: DBV39_12905.
UDP-glucose => Cellulose. UDP-glucose + Cellulose <=> UDP + Cellulose (R02889, EC 2.4.1.12). Catalysed by cellulose synthase (UDP-forming): bcsA (DBV39_15095).

Name of this pathway: Starch and sucrose metabolism - Orrella marina
KEGG pathway boz00500
Class: Metabolism > Carbohydrate metabolism
